A KEGG organism pathway
Organism: Bacteroides caccae (Prokaryotes > Bacteria > Bacteroidota > Bacteroides)
Genes are placed on KEGG's reference pathway by orthology. The organism may not use every step.

Genes
- CGC64_11165: sialidase [K01186; EC 3.2.1.18]
- CGC64_15605: exo-alpha-sialidase [K01186; EC 3.2.1.18]
- CGC64_15630: sialidase [K01186; EC 3.2.1.18]
- CGC64_02935: beta-galactosidase [K01190; EC 3.2.1.23]
- CGC64_07215: glycoside hydrolase family 2 [K01190; EC 3.2.1.23]
- CGC64_16105: beta-galactosidase [K01190; EC 3.2.1.23]
- CGC64_06895: beta-galactosidase [K01190; EC 3.2.1.23]
- CGC64_04240: beta-galactosidase [K01190; EC 3.2.1.23]
- CGC64_08655: beta-galactosidase [K01190; EC 3.2.1.23]
- CGC64_01000: beta-galactosidase [K01190; EC 3.2.1.23]
- CGC64_09270: beta-galactosidase [K01190; EC 3.2.1.23]
- CGC64_03275: beta-galactosidase [K01190; EC 3.2.1.23]
- CGC64_07470: beta-galactosidase [K01190; EC 3.2.1.23]
- CGC64_16355: beta-galactosidase [K01190; EC 3.2.1.23]
- CGC64_17775: beta-hexosaminidase [K12373; EC 3.2.1.52]
- CGC64_06040: glycoside hydrolase [K12373; EC 3.2.1.52]
- CGC64_11190: beta-N-acetylhexosaminidase [K12373; EC 3.2.1.52]
- CGC64_11195: beta-N-acetylhexosaminidase [K12373; EC 3.2.1.52]
- CGC64_16360: beta-hexosaminidase [K12373; EC 3.2.1.52]
- CGC64_16470: hypothetical protein [K12373; EC 3.2.1.52]
- CGC64_16515: glycoside hydrolase family 20 [K12373; EC 3.2.1.52]
- CGC64_08295: beta-N-acetylhexosaminidase [K12373; EC 3.2.1.52]
- CGC64_17385: beta-N-acetylhexosaminidase [K12373; EC 3.2.1.52]
- CGC64_17400: N-acetyl-beta-hexosaminidase [K12373; EC 3.2.1.52]
- CGC64_11185: beta-mannosidase [K01192; EC 3.2.1.25]
- CGC64_00780: alpha-L-fucosidase [K01206; EC 3.2.1.51]
- CGC64_03355: hypothetical protein [K01206; EC 3.2.1.51]
- CGC64_03395: hypothetical protein [K01206; EC 3.2.1.51]
- CGC64_02375: alpha-L-fucosidase [K01206; EC 3.2.1.51]
- CGC64_16970: glycoside hydrolase family 29 [K01206; EC 3.2.1.51]
- CGC64_13630: alpha-L-fucosidase [K01206; EC 3.2.1.51]
- CGC64_16350: alpha-1,3/4-fucosidase [K01206; EC 3.2.1.51]
- CGC64_08395: hypothetical protein [K01206; EC 3.2.1.51]
- CGC64_17135: alpha-L-fucosidase [K01206; EC 3.2.1.51]
- CGC64_02250: glycoside hydrolase family 95 [K15923; EC 3.2.1.51]
- CGC64_03345: alpha-L-fucosidase [K15923; EC 3.2.1.51]
- CGC64_03570: hypothetical protein [K15923; EC 3.2.1.51]

This pathway is Other glycan degradation - Bacteroides caccae.
KEGG pathway bcac00511
Class: Metabolism > Glycan biosynthesis and metabolism
